Trehalose biosynthesis I

Organism: Citrus sinensis
Source: Plant Reactome R-CSI-1119516; GO: trehalose biosynthetic process (GO:0005992)

Inferred computationally, by protein orthology, from the curated rice pathway; names of forms and residue numbers follow that pathway's proteins.

Parent pathway: Carbohydrate metabolism

Steps in order:

Step 1: alpha,alpha-trehalose-phosphate synthase (UDP-forming)
Equation: G6P + UDP-Glc -> UDP + αα-T6P + H+
Takes place in: cytosol
Catalyst: alpha,alpha-trehalose-phosphate synthase (UDP-forming), alpha,alpha-trehalose-phosphate synthase (UDP-forming) activity (EC 2.4.1.15)
Where:
  G6P = alpha-D-glucose 6-phosphate(2-)
  UDP-Glc = UDP-alpha-D-glucose(2-)
  αα-T6P = alpha,alpha-trehalose 6-phosphate
  alpha,alpha-trehalose-phosphate synthase (UDP-forming) = any of orange1.1g044635m, Homologues of trehalose synthase (LOC_OS09G23350.1), Homologues of trehalose-6-phosphate synthase (LOC_OS05G44210.1), Homologues of trehalose-6-phosphate synthase (LOC_OS09G20990.1), Homologues of trehalose-6-phosphate synthase (LOC_OS02G54820.1)
  Homologues of trehalose synthase (LOC_OS09G23350.1) = any of orange1.1g003682m, orange1.1g002955m, orange1.1g002949m, orange1.1g002947m, orange1.1g002952m, orange1.1g002951m, orange1.1g002954m, orange1.1g002956m, orange1.1g002958m
  Homologues of trehalose-6-phosphate synthase (LOC_OS05G44210.1) = any of orange1.1g003029m, orange1.1g002314m, orange1.1g005855m, orange1.1g003145m, orange1.1g002285m, orange1.1g003508m, orange1.1g002468m
  Homologues of trehalose-6-phosphate synthase (LOC_OS09G20990.1) = any of orange1.1g002983m, orange1.1g002986m, orange1.1g045882m, orange1.1g002977m, orange1.1g003999m, orange1.1g002979m, orange1.1g002984m
  Homologues of trehalose-6-phosphate synthase (LOC_OS02G54820.1) = any of orange1.1g004512m, orange1.1g003042m, orange1.1g004411m
Next: step 2

Step 2: Trehalose-phosphatase
Equation: αα-T6P + H2O -> alpha,alpha'-trehalose + Pi
Takes place in: cytosol
Catalyst: Homologues of trehalose-phosphatase (LOC_Os10g40550), trehalose-phosphatase activity (EC 3.1.3.12)
Where:
  Homologues of trehalose-phosphatase (LOC_Os10g40550) = any of orange1.1g023990m, orange1.1g017025m

Participating genes (29): orange1.1g002285m, orange1.1g002314m, orange1.1g002468m, orange1.1g002947m, orange1.1g002949m, orange1.1g002951m, orange1.1g002952m, orange1.1g002954m, orange1.1g002955m, orange1.1g002956m, orange1.1g002958m, orange1.1g002977m, orange1.1g002979m, orange1.1g002983m, orange1.1g002984m, orange1.1g002986m, orange1.1g003029m, orange1.1g003042m, orange1.1g003145m, orange1.1g003508m, orange1.1g003682m, orange1.1g003999m, orange1.1g004411m, orange1.1g004512m, orange1.1g005855m, orange1.1g017025m, orange1.1g023990m, orange1.1g044635m, orange1.1g045882m